Regulon: Sobic.004G031100 targets
Species: Sorghum bicolor
Database: PlantRegMap
Method: promoter scan with the factor's binding motif, no further support

Genes with the motif in their promoter (784):
Sobic.007G198700, Sobic.002G058500, Sobic.004G109000, Sobic.008G111300, Sobic.001G494900, Sobic.001G107700, Sobic.002G416950, Sobic.001G267233, Sobic.006G183100, Sobic.007G035800, Sobic.005G192901, Sobic.003G203200, Sobic.008G145100, Sobic.004G159600, Sobic.005G130800, Sobic.002G077600, Sobic.002G262850, Sobic.001G495116, Sobic.003G441400, Sobic.004G173100, Sobic.008G006700, Sobic.003G302466, Sobic.009G151000, Sobic.009G106601, Sobic.001G342200,
Sobic.009G016900, Sobic.001G399501, Sobic.007G139650, Sobic.001G123700, Sobic.003G377800, Sobic.003G403400, Sobic.007G144400, Sobic.001G422500, Sobic.003G291000, Sobic.007G116600, Sobic.001G110701, Sobic.001G458900, Sobic.003G147401, Sobic.001G127400, Sobic.003G220100, Sobic.010G133225, Sobic.005G186250, Sobic.010G239166, Sobic.007G010350, Sobic.008G005600, Sobic.004G207700, Sobic.009G004700, Sobic.001G480200, Sobic.005G021300, Sobic.002G058900,
Sobic.004G270500, Sobic.010G150900, Sobic.003G283300, Sobic.001G070700, Sobic.001G065500, Sobic.001G187000, Sobic.004G345200, Sobic.008G046500, Sobic.005G173100, Sobic.010G215300, Sobic.004G114500, Sobic.003G052400, Sobic.010G214900, Sobic.003G176100, Sobic.008G156600, Sobic.003G159700, Sobic.007G217350, Sobic.007G090701, Sobic.005G193140, Sobic.010G009700, Sobic.009G026300, Sobic.002G167300, Sobic.007G098900, Sobic.001G390500, Sobic.008G192100,
Sobic.003G176500, Sobic.007G008800, Sobic.010G263300, Sobic.002G261450, Sobic.001G201601, Sobic.002G066800, Sobic.001G518900, Sobic.003G109200, Sobic.004G015400, Sobic.006G011300, Sobic.008G063400, Sobic.008G003900, Sobic.005G127900, Sobic.001G040300, Sobic.003G439700, Sobic.009G169100, Sobic.002G364700, Sobic.007G174300, Sobic.001G099700, Sobic.009G152180, Sobic.001G076100, Sobic.008G082600, Sobic.003G111800, Sobic.003G176900, Sobic.003G438000,
Sobic.001G041600, Sobic.010G133250, Sobic.001G186925, Sobic.003G435200, Sobic.008G136400, Sobic.010G169900, Sobic.009G025200, Sobic.003G386600, Sobic.005G184400, Sobic.004G086300, Sobic.010G253800, Sobic.002G119800, Sobic.002G176400, Sobic.005G103700, Sobic.007G197900, Sobic.001G052800, Sobic.001G084400, Sobic.010G091400, Sobic.001G183200, Sobic.007G080900, Sobic.001G146301, Sobic.008G153400, Sobic.005G106366, Sobic.007G159000, Sobic.010G086100,
Sobic.008G065400, Sobic.003G073133, Sobic.005G208200, Sobic.009G109700, Sobic.002G114800, Sobic.009G093200, Sobic.008G109000, Sobic.003G435300, Sobic.003G174900, Sobic.002G405700, Sobic.002G311350, Sobic.005G204300, Sobic.010G124100, Sobic.001G261250, Sobic.002G139200, Sobic.002G360400, Sobic.005G088600, Sobic.003G233700, Sobic.010G172633, Sobic.009G108400, Sobic.002G146100, Sobic.008G120600, Sobic.008G035300, Sobic.002G390800, Sobic.009G007500,
Sobic.001G360200, Sobic.001G046200, Sobic.003G286000, Sobic.003G285800, Sobic.003G442200, Sobic.001G125900, Sobic.005G192801, Sobic.001G197700, Sobic.006G053100, Sobic.003G441500, Sobic.009G161700, Sobic.008G186200, Sobic.003G167900, Sobic.007G014300, Sobic.001G377200, Sobic.006G138000, Sobic.003G283750, Sobic.002G311300, Sobic.007G170300, Sobic.001G442900, Sobic.002G069050, Sobic.003G170200, Sobic.001G212401, Sobic.004G324400, Sobic.007G198000,
Sobic.003G010200, Sobic.003G358600, Sobic.010G182966, Sobic.005G065500, Sobic.002G268100, Sobic.005G198700, Sobic.001G308600, Sobic.001G005700, Sobic.005G221425, Sobic.002G109100, Sobic.010G235500, Sobic.003G295200, Sobic.002G334500, Sobic.008G041600, Sobic.004G092200, Sobic.001G019500, Sobic.002G046500, Sobic.002G263000, Sobic.010G147200, Sobic.010G004500, Sobic.009G204900, Sobic.001G467600, Sobic.010G094100, Sobic.003G114300, Sobic.002G067800,
Sobic.005G108225, Sobic.002G301400, Sobic.004G083200, Sobic.004G035900, Sobic.003G024600, Sobic.001G107001, Sobic.010G111000, Sobic.006G148500, Sobic.001G295800, Sobic.005G207550, Sobic.001G221800, Sobic.004G009100, Sobic.005G042700, Sobic.009G153000, Sobic.006G231600, Sobic.009G082300, Sobic.002G046200, Sobic.001G201500, Sobic.001G041900, Sobic.009G124000, Sobic.003G179201, Sobic.009G123300, Sobic.001G115300, Sobic.001G071600, Sobic.001G543900,
Sobic.003G206800, Sobic.010G024700, Sobic.003G270650, Sobic.001G150300, Sobic.004G102800, Sobic.004G170200, Sobic.K024600, Sobic.002G008100, Sobic.003G097800, Sobic.003G288000, Sobic.009G260200, Sobic.004G089000, Sobic.010G046200, Sobic.002G270300, Sobic.002G233100, Sobic.006G063400, Sobic.002G412800, Sobic.006G146300, Sobic.009G054500, Sobic.006G164900, Sobic.005G231600, Sobic.008G012150, Sobic.008G103066, Sobic.001G283400, Sobic.007G163433,
Sobic.010G136601, Sobic.005G193260, Sobic.010G052700, Sobic.009G249600, Sobic.006G017200, Sobic.010G249200, Sobic.003G227800, Sobic.004G082700, Sobic.001G296100, Sobic.005G007000, Sobic.002G376000, Sobic.009G239351, Sobic.001G421200, Sobic.003G078700, Sobic.006G275100, Sobic.004G021700, Sobic.001G342800, Sobic.004G294700, Sobic.005G065050, Sobic.007G031300, Sobic.001G502400, Sobic.003G432700, Sobic.009G094450, Sobic.002G205700, Sobic.008G025200,
Sobic.007G087400, Sobic.002G096400, Sobic.001G166500, Sobic.007G105000, Sobic.009G260600, Sobic.001G450900, Sobic.003G047700, Sobic.001G230801, Sobic.001G501600, Sobic.005G206300, Sobic.010G166000, Sobic.005G026500, Sobic.001G535600, Sobic.009G179100, Sobic.001G420900, Sobic.002G354000, Sobic.007G115500, Sobic.003G427500, Sobic.008G033200, Sobic.010G148700, Sobic.005G144400, Sobic.003G213600, Sobic.006G044301, Sobic.009G179800, Sobic.002G143300,
Sobic.005G122700, Sobic.010G012001, Sobic.003G380900, Sobic.004G211400, Sobic.001G531400, Sobic.002G282200, Sobic.004G235801, Sobic.007G045600, Sobic.002G014032, Sobic.003G009650, Sobic.004G179500, Sobic.004G253601, Sobic.004G185400, Sobic.007G187200, Sobic.002G041300, Sobic.004G027500, Sobic.003G297000, Sobic.002G093600, Sobic.003G112800, Sobic.005G090800, Sobic.002G243800, Sobic.003G067500, Sobic.001G242350, Sobic.008G126200, Sobic.010G207600,
Sobic.004G014200, Sobic.007G194600, Sobic.003G012750, Sobic.001G360000, Sobic.001G305600, Sobic.008G165000, Sobic.008G079032, Sobic.005G142200, Sobic.001G142200, Sobic.003G312200, Sobic.001G048900, Sobic.005G039200, Sobic.007G065000, Sobic.005G154850, Sobic.008G097401, Sobic.001G197500, Sobic.004G072600, Sobic.010G239500, Sobic.001G063700, Sobic.005G184800, Sobic.002G225700, Sobic.001G087100, Sobic.007G196400, Sobic.003G254500, Sobic.005G189000,
Sobic.007G029100, Sobic.006G218300, Sobic.005G145201, Sobic.003G196400, Sobic.007G191600, Sobic.010G150575, Sobic.002G201950, Sobic.003G319500, Sobic.005G063500, Sobic.006G120400, Sobic.002G177900, Sobic.004G004300, Sobic.004G190700, Sobic.003G058200, Sobic.003G439400, Sobic.009G072100, Sobic.001G295600, Sobic.005G203200, Sobic.008G162400, Sobic.006G097300, Sobic.001G092500, Sobic.003G039300, Sobic.001G531500, Sobic.007G200900, Sobic.003G217900,
Sobic.004G125200, Sobic.001G417000, Sobic.004G344600, Sobic.002G105700, Sobic.007G153900, Sobic.008G176600, Sobic.002G251501, Sobic.005G040400, Sobic.008G075350, Sobic.007G134400, Sobic.007G090415, Sobic.007G151800, Sobic.002G353500, Sobic.006G011800, Sobic.001G053800, Sobic.007G181000, Sobic.001G234733, Sobic.007G140800, Sobic.006G038100, Sobic.003G409200, Sobic.009G174000, Sobic.009G165800, Sobic.010G041800, Sobic.004G336300, Sobic.005G006900,
Sobic.002G255700, Sobic.002G116000, Sobic.006G227500, Sobic.008G153500, Sobic.001G037500, Sobic.005G041200, Sobic.002G110600, Sobic.008G141833, Sobic.010G104500, Sobic.009G030400, Sobic.002G275100, Sobic.001G261432, Sobic.003G313000, Sobic.002G155200, Sobic.004G111100, Sobic.003G343700, Sobic.007G173800, Sobic.006G259100, Sobic.005G092500, Sobic.004G144700, Sobic.009G161600, Sobic.001G246800, Sobic.007G170500, Sobic.006G219500, Sobic.007G171800,
Sobic.009G051700, Sobic.002G412700, Sobic.004G025800, Sobic.009G031600, Sobic.001G052350, Sobic.003G384900, Sobic.010G050750, Sobic.003G438100, Sobic.001G263100, Sobic.002G031800, Sobic.010G130900, Sobic.001G355700, Sobic.010G116900, Sobic.006G040700, Sobic.001G274800, Sobic.004G289600, Sobic.009G113700, Sobic.002G008500, Sobic.004G174000, Sobic.003G371000, Sobic.003G263500, Sobic.006G015750, Sobic.003G274200, Sobic.004G094300, Sobic.010G080800,
Sobic.005G005400, Sobic.002G208700, Sobic.007G226400, Sobic.010G032000, Sobic.008G060000, Sobic.010G112000, Sobic.002G272250, Sobic.002G011900, Sobic.009G163100, Sobic.001G050300, Sobic.003G385700, Sobic.006G258700, Sobic.002G427201, Sobic.007G183050, Sobic.009G132800, Sobic.006G098800, Sobic.004G269900, Sobic.007G125800, Sobic.009G001100, Sobic.002G369100, Sobic.003G407700, Sobic.005G100900, Sobic.009G113800, Sobic.001G269400, Sobic.003G140450,
Sobic.002G148900, Sobic.008G094800, Sobic.004G297400, Sobic.003G245201, Sobic.004G349100, Sobic.002G007100, Sobic.002G219300, Sobic.006G161600, Sobic.001G524100, Sobic.009G101100, Sobic.002G075800, Sobic.006G208100, Sobic.002G042000, Sobic.004G201900, Sobic.003G003600, Sobic.002G261400, Sobic.008G180900, Sobic.004G288800, Sobic.005G210400, Sobic.009G026400, Sobic.001G138500, Sobic.003G407300, Sobic.002G349100, Sobic.001G463900, Sobic.010G096900,
Sobic.004G269600, Sobic.005G111700, Sobic.007G060400, Sobic.005G202600, Sobic.009G235900, Sobic.003G400266, Sobic.001G458600, Sobic.003G355100, Sobic.004G207600, Sobic.005G010900, Sobic.004G138750, Sobic.005G124850, Sobic.006G194100, Sobic.008G016100, Sobic.008G120000, Sobic.001G021601, Sobic.010G156400, Sobic.001G303200, Sobic.002G128200, Sobic.001G227601, Sobic.009G069901, Sobic.004G056300, Sobic.002G054400, Sobic.007G128200, Sobic.002G031900,
Sobic.005G064800, Sobic.002G014200, Sobic.006G241350, Sobic.003G077100, Sobic.005G125000, Sobic.009G119501, Sobic.008G123801, Sobic.002G369301, Sobic.003G260900, Sobic.005G071300, Sobic.006G200600, Sobic.003G401200, Sobic.001G029100, Sobic.K004201, Sobic.002G060400, Sobic.002G073600, Sobic.002G119100, Sobic.001G107550, Sobic.001G373200, Sobic.009G055200, Sobic.010G074800, Sobic.001G309732, Sobic.002G180666, Sobic.007G200100, Sobic.009G069450,
Sobic.004G279601, Sobic.003G170366, Sobic.006G017900, Sobic.001G158000, Sobic.006G220400, Sobic.006G066300, Sobic.008G027400, Sobic.003G415100, Sobic.008G192800, Sobic.003G293000, Sobic.005G205200, Sobic.001G324000, Sobic.002G369400, Sobic.005G193220, Sobic.002G318501, Sobic.009G243200, Sobic.003G124700, Sobic.002G380400, Sobic.008G031350, Sobic.004G015600, Sobic.006G071362, Sobic.001G121000, Sobic.003G092500, Sobic.009G104700, Sobic.K044404,
Sobic.002G119200, Sobic.004G113800, Sobic.005G199151, Sobic.001G318432, Sobic.004G299000, Sobic.003G445200, Sobic.005G193000, Sobic.007G036700, Sobic.009G057750, Sobic.002G171600, Sobic.008G111800, Sobic.001G204700, Sobic.007G045900, Sobic.010G266500, Sobic.002G255100, Sobic.001G155600, Sobic.001G200400, Sobic.001G388200, Sobic.004G025900, Sobic.002G020000, Sobic.008G044450, Sobic.004G329201, Sobic.010G163400, Sobic.005G197100, Sobic.010G115450,
Sobic.001G440800, Sobic.004G007200, Sobic.008G117000, Sobic.010G034100, Sobic.007G117700, Sobic.003G097000, Sobic.005G129201, Sobic.002G071500, Sobic.002G046100, Sobic.001G310900, Sobic.002G254900, Sobic.004G275200, Sobic.005G202500, Sobic.003G084300, Sobic.005G132400, Sobic.008G081900, Sobic.010G124133, Sobic.007G161400, Sobic.010G087900, Sobic.002G127400, Sobic.009G042700, Sobic.008G165100, Sobic.003G197700, Sobic.008G103300, Sobic.008G097800,
Sobic.001G159850, Sobic.004G248400, Sobic.003G199500, Sobic.009G004600, Sobic.002G075400, Sobic.008G101800, Sobic.006G193300, Sobic.006G110300, Sobic.004G049400, Sobic.007G089101, Sobic.007G089800, Sobic.002G168100, Sobic.009G101300, Sobic.008G144300, Sobic.004G122300, Sobic.007G065100, Sobic.005G209800, Sobic.007G168500, Sobic.001G228400, Sobic.004G021300, Sobic.002G345500, Sobic.002G159000, Sobic.009G023700, Sobic.002G017700, Sobic.010G169000,
Sobic.001G117900, Sobic.003G098650, Sobic.001G010200, Sobic.003G012200, Sobic.005G139750, Sobic.001G532600, Sobic.001G079200, Sobic.003G358300, Sobic.002G232100, Sobic.007G223200, Sobic.005G192700, Sobic.007G221800, Sobic.005G193100, Sobic.001G340000, Sobic.001G083600, Sobic.001G172900, Sobic.004G319050, Sobic.003G394900, Sobic.003G275000, Sobic.009G135000, Sobic.009G231500, Sobic.002G352100, Sobic.006G086600, Sobic.009G074250, Sobic.003G049800,
Sobic.002G074800, Sobic.002G271800, Sobic.010G151325, Sobic.002G071300, Sobic.004G088800, Sobic.001G326900, Sobic.005G151400, Sobic.003G106100, Sobic.004G189600, Sobic.002G428200, Sobic.003G443200, Sobic.009G006300, Sobic.009G116500, Sobic.009G069200, Sobic.001G442700, Sobic.008G116000, Sobic.007G218700, Sobic.008G151432, Sobic.003G232200, Sobic.002G021066, Sobic.001G418200, Sobic.003G029000, Sobic.002G404200, Sobic.009G023401, Sobic.009G100700,
Sobic.004G095700, Sobic.002G297300, Sobic.006G068700, Sobic.002G327600, Sobic.004G052500, Sobic.003G227900, Sobic.001G381700, Sobic.004G181100, Sobic.003G087400, Sobic.001G269300, Sobic.008G113350, Sobic.002G346400, Sobic.001G395600, Sobic.007G152200, Sobic.002G405200, Sobic.004G349000, Sobic.005G173532, Sobic.007G069450, Sobic.002G337600, Sobic.010G274800, Sobic.010G178900, Sobic.001G039000, Sobic.005G189400, Sobic.008G025400, Sobic.004G016250,
Sobic.003G188900, Sobic.009G113200, Sobic.004G334200, Sobic.006G269900, Sobic.003G119100, Sobic.001G208300, Sobic.003G288900, Sobic.001G212900, Sobic.010G155600, Sobic.001G471400, Sobic.002G350901, Sobic.002G071400, Sobic.005G152000, Sobic.001G312400, Sobic.005G188800, Sobic.010G142900, Sobic.007G029800, Sobic.002G396300, Sobic.003G118332, Sobic.005G193180, Sobic.006G085200, Sobic.007G077832, Sobic.003G404500, Sobic.003G401700, Sobic.010G040200,
Sobic.002G150866, Sobic.009G103000, Sobic.003G378800, Sobic.002G219366, Sobic.004G303600, Sobic.001G074500, Sobic.001G365200, Sobic.003G330400, Sobic.003G317300, Sobic.001G469600, Sobic.003G140500, Sobic.007G027000, Sobic.010G098200, Sobic.006G255400, Sobic.001G093900, Sobic.001G125800, Sobic.009G182600, Sobic.009G157900, Sobic.004G299300, Sobic.K003250, Sobic.004G188600, Sobic.002G198300, Sobic.002G110400, Sobic.004G034000, Sobic.010G019700,
Sobic.008G109600, Sobic.008G191500, Sobic.004G269000, Sobic.006G028900, Sobic.005G072300, Sobic.002G070000, Sobic.009G117400, Sobic.005G156450, Sobic.007G090424
